Protoporphyrin-IX biosynthesis in Vidua macroura

Class: Porphyrin-containing compound metabolism. Proteins placed by automatic annotation (unreviewed entries).

Sub-pathway: 5-aminolevulinate from glycine
Step 1 of 1: 5-aminolevulinate synthase (EC 2.3.1.37). Genes: Alas1 (VIDMAC_R04291, A0A852DYX1)
  succinyl-CoA + glycine + H(+) = 5-aminolevulinate + CO2 + CoA [RHEA:12921]

Sub-pathway: coproporphyrinogen-III from 5-aminolevulinate
Step 1 of 4: porphobilinogen synthase (EC 4.2.1.24). Genes: Alad (VIDMAC_R08742, A0A852E7D2)
  2 5-aminolevulinate = porphobilinogen + 2 H2O + H(+) [RHEA:24064]
Step 2 of 4: hydroxymethylbilane synthase (EC 2.5.1.61). Genes: Hmbs (VIDMAC_R13374, A0A852EPI6)
  4 porphobilinogen + H2O = hydroxymethylbilane + 4 NH4(+) [RHEA:13185]
Step 3 of 4: uroporphyrinogen-III synthase (EC 4.2.1.75). Genes: Uros (VIDMAC_R03296, A0A852ECV5)
  hydroxymethylbilane = uroporphyrinogen III + H2O [RHEA:18965]
Step 4 of 4: uroporphyrinogen decarboxylase (EC 4.1.1.37). Genes: Urod (VIDMAC_R04851, A0A852EAD0)
  uroporphyrinogen III + 4 H(+) = coproporphyrinogen III + 4 CO2 [RHEA:19865]
  uroporphyrinogen I + 4 H(+) = coproporphyrinogen I + 4 CO2 [RHEA:31239]

Sub-pathway: protoporphyrinogen-IX from coproporphyrinogen-III (O2 route)
Step 1 of 1: coproporphyrinogen oxidase (EC 1.3.3.3). Genes: Cpox (VIDMAC_R09359, A0A852ELS5)
  coproporphyrinogen III + O2 + 2 H(+) = protoporphyrinogen IX + 2 CO2 + 2 H2O [RHEA:18257]
